Pathway: Secondary bile acid biosynthesis - Mycolicibacterium phlei
KEGG pathway mphl00121
Organism: Mycolicibacterium phlei (Prokaryotes > Bacteria > Actinomycetota > Mycolicibacterium)
Genes are placed on KEGG's reference pathway by orthology. The organism may not use every step.
Only part of this genome's gene assignments is listed here.
Class: Metabolism > Lipid metabolism

Genes
- hdhA_2 (MPHLCCUG_00880): 7-alpha-hydroxysteroid dehydrogenase [K00076; EC 1.1.1.159]
- kduD_2 (MPHLCCUG_03862): 7-alpha-hydroxysteroid dehydrogenase [K00076; EC 1.1.1.159]
- baiB_2 (MPHLCCUG_04868): bile acid-coenzyme A ligase [K15868; EC 6.2.1.7]
